Pathway: Vitamin B6 metabolism - Paenarthrobacter ureafaciens
KEGG pathway pue00750
Organism: Paenarthrobacter ureafaciens (Prokaryotes > Bacteria > Actinomycetota > Paenarthrobacter)
The steps and any description are KEGG's general ones. This genome's genes are matched to them by orthology.
Class: Metabolism > Metabolism of cofactors and vitamins

[Reactions]
2-Oxo-3-hydroxy-4-phosphobutanoate <=> O-Phospho-4-hydroxy-L-threonine. O-Phospho-4-hydroxy-L-threonine + 2-Oxoglutarate <=> 2-Oxo-3-hydroxy-4-phosphobutanoate + L-Glutamate (R05085, EC 2.6.1.52). Catalysed by phosphoserine aminotransferase: FV140_05230.
D-Ribose 5-phosphate + D-Glyceraldehyde 3-phosphate + L-Glutamine => Pyridoxal phosphate. D-Ribose 5-phosphate + D-Glyceraldehyde 3-phosphate + L-Glutamine <=> Pyridoxal phosphate + L-Glutamate + 3 H2O + Orthophosphate (R10089, EC 4.3.3.6). Catalysed by pyridoxal 5'-phosphate synthase pdxS subunit: pdxS (FV140_02620), pdxS (FV140_11665); pyridoxal 5'-phosphate synthase pdxT subunit: pdxT (FV140_11640).
O-Phospho-4-hydroxy-L-threonine => 4-Hydroxy-L-threonine. O-Phospho-4-hydroxy-L-threonine + H2O <=> 4-Hydroxy-L-threonine + Orthophosphate (R05086, EC 4.2.3.1). Catalysed by threonine synthase: FV140_14300.
Pyridoxal => Pyridoxal phosphate. ATP + Pyridoxal <=> ADP + Pyridoxal phosphate (R00174, EC 2.7.1.35). Catalysed by pyridoxine kinase: FV140_03430.
Pyridoxine => Pyridoxine phosphate. ATP + Pyridoxine <=> ADP + Pyridoxine phosphate (R01909, EC 2.7.1.35). Catalysed by pyridoxine kinase: FV140_03430.
Pyridoxamine => Pyridoxamine phosphate. ATP + Pyridoxamine <=> ADP + Pyridoxamine phosphate (R02493, EC 2.7.1.35). Catalysed by pyridoxine kinase: FV140_03430.

[Modules complete in this genome]
Pyridoxal phosphate biosynthesis, R5P + glyceraldehyde-3P + glutamine => pyridoxal-P (M00916)
